Pathway: Porphyrin metabolism - Salinivibrio sp. YCSC6
KEGG pathway saly00860
Organism: Salinivibrio sp. YCSC6 (Prokaryotes > Bacteria > other Gammaproteobacteria > Salinivibrio)
Genes are placed on KEGG's reference pathway by orthology. The organism may not use every step.
Class: Metabolism > Metabolism of cofactors and vitamins

Porphyrins are a group of chemical compounds with the backbone ring structure consisting of four linked pyrrole units. Metal complexes of porphyrins, as well as those of corrinoids with the one-carbon shorter ring structure, play important biological roles. They include iron-containing heme, magnesium-containing chlorophyll, nickel-containing coenzyme F430 and cobalt-containing cobamide (such as vitamin B12 coenzyme) as shown in this map.

Heme biosynthesis, plants and bacteria, glutamate => heme (module M00121, complete in this genome):
Step 1: L-Glutamate => L-Glutamyl-tRNA(Glu). tRNA(Glu) + L-Glutamate + ATP <=> L-Glutamyl-tRNA(Glu) + Diphosphate + AMP (R05578, EC 6.1.1.17). Catalysed by glutamyl-tRNA synthetase: gltX (E8E00_09640).
Step 2: L-Glutamyl-tRNA(Glu) => (S)-4-Amino-5-oxopentanoate. L-Glutamyl-tRNA(Glu) + NADPH + H+ <=> (S)-4-Amino-5-oxopentanoate + tRNA(Glu) + NADP+ (R04109, EC 1.2.1.70). Catalysed by glutamyl-tRNA reductase: hemA (E8E00_09525).
Step 3: (S)-4-Amino-5-oxopentanoate => 5-Aminolevulinate. 5-Aminolevulinate <=> (S)-4-Amino-5-oxopentanoate (R02272, EC 5.4.3.8). Catalysed by glutamate-1-semialdehyde 2,1-aminomutase: hemL (E8E00_11065).
Step 4: 5-Aminolevulinate => Porphobilinogen. 2 5-Aminolevulinate <=> Porphobilinogen + 2 H2O (R00036, EC 4.2.1.24). Catalysed by porphobilinogen synthase: hemB (E8E00_13405).
Step 5: Porphobilinogen => Hydroxymethylbilane. 4 Porphobilinogen + H2O <=> Hydroxymethylbilane + 4 Ammonia (R00084, EC 2.5.1.61). Catalysed by hydroxymethylbilane synthase: hemC (E8E00_00230).
Step 6: Hydroxymethylbilane => Uroporphyrinogen III. Hydroxymethylbilane <=> Uroporphyrinogen III + H2O (R03165, EC 4.2.1.75). Catalysed by uroporphyrinogen-III synthase: E8E00_00225.
Step 7: Uroporphyrinogen III => Coproporphyrinogen III. Uroporphyrinogen III <=> Coproporphyrinogen III + 4 CO2 (R03197, EC 4.1.1.37). Catalysed by uroporphyrinogen decarboxylase: hemE (E8E00_00665).
Step 8: Coproporphyrinogen III => Protoporphyrinogen IX. Coproporphyrinogen III + Oxygen <=> Protoporphyrinogen IX + 2 CO2 + 2 H2O (R03220, EC 1.3.3.3). Catalysed by coproporphyrinogen III oxidase: hemF (E8E00_13570). Alternatively: Coproporphyrinogen III + 2 S-Adenosyl-L-methionine <=> Protoporphyrinogen IX + 2 CO2 + 2 L-Methionine + 2 5'-Deoxyadenosine (R06895, EC 1.3.98.3). Catalysed by oxygen-independent coproporphyrinogen III oxidase: hemN (E8E00_00355).
Step 9: Protoporphyrinogen IX => Protoporphyrin. Protoporphyrinogen IX + 3 Quinone <=> Protoporphyrin + 3 Hydroquinone (R09489, EC 1.3.5.3). Catalysed by menaquinone-dependent protoporphyrinogen oxidase: hemG (E8E00_00100).
Step 10: Protoporphyrin => Heme. Protoporphyrin + Fe2+ <=> Heme + 2 H+ (R00310, EC 4.98.1.1). Catalysed by protoporphyrin/coproporphyrin ferrochelatase: E8E00_08855.

Siroheme biosynthesis, glutamyl-tRNA => siroheme (module M00846, complete in this genome):
Step 1: L-Glutamyl-tRNA(Glu) => (S)-4-Amino-5-oxopentanoate. Reaction R04109 (hemA), as in step 2 of module M00121.
Step 2: (S)-4-Amino-5-oxopentanoate => 5-Aminolevulinate. Reaction R02272 (hemL), as in step 3 of module M00121.
Step 3: 5-Aminolevulinate => Porphobilinogen. Reaction R00036 (hemB), as in step 4 of module M00121.
Step 4: Porphobilinogen => Hydroxymethylbilane. Reaction R00084 (hemC), as in step 5 of module M00121.
Step 5: Hydroxymethylbilane => Uroporphyrinogen III. Reaction R03165 (E8E00_00225), as in step 6 of module M00121.
Step 6: Uroporphyrinogen III => Precorrin 2. 2 S-Adenosyl-L-methionine + Uroporphyrinogen III <=> 2 S-Adenosyl-L-homocysteine + Precorrin 2 (R03194, EC 2.1.1.107). Catalysed by uroporphyrin-III C-methyltransferase / precorrin-2 dehydrogenase / sirohydrochlorin ferrochelatase: cobA (E8E00_01235); uroporphyrin-III C-methyltransferase: E8E00_00220.
Step 7: Precorrin 2 => Sirohydrochlorin. Precorrin 2 + NAD+ <=> Sirohydrochlorin + NADH + H+ (R03947, EC 1.3.1.76). Catalysed by uroporphyrin-III C-methyltransferase / precorrin-2 dehydrogenase / sirohydrochlorin ferrochelatase: cobA.
Step 8: Sirohydrochlorin => Siroheme. Siroheme + 2 H+ <=> Fe2+ + Sirohydrochlorin (R02864, EC 4.99.1.4). Catalysed by uroporphyrin-III C-methyltransferase / precorrin-2 dehydrogenase / sirohydrochlorin ferrochelatase: cobA.

Further reactions:
- Cob(II)yrinate a,c diamide => Adenosyl cobyrinate a,c diamide. 2 ATP + 2 Cob(II)yrinate a,c diamide + [Reduced NADPH---hemoprotein reductase] <=> 2 Triphosphate + 2 Adenosyl cobyrinate a,c diamide + [Oxidized NADPH---hemoprotein reductase] (R12184, EC 2.5.1.17). Catalysed by cob(I)alamin adenosyltransferase: cobO (E8E00_08480).
- Adenosyl cobyrinate hexaamide => Adenosyl cobinamide. ATP + Adenosyl cobyrinate hexaamide + (R)-1-Aminopropan-2-ol <=> ADP + Orthophosphate + Adenosyl cobinamide (R07302, EC 6.3.1.10). Catalysed by adenosylcobinamide-phosphate synthase: E8E00_10985.
- Adenosyl cobyrinate hexaamide => Adenosyl cobinamide phosphate. Adenosyl cobyrinate hexaamide + D-1-Aminopropan-2-ol O-phosphate + ATP <=> Adenosyl cobinamide phosphate + ADP + Orthophosphate (R06529, EC 6.3.1.10). Catalysed by adenosylcobinamide-phosphate synthase: E8E00_10985.
- Coproporphyrin III => Fe-coproporphyrin III. Fe-coproporphyrin III + 2 H+ <=> Coproporphyrin III + Fe2+ (R11329, EC 4.99.1.9). Catalysed by protoporphyrin/coproporphyrin ferrochelatase: E8E00_08855.
- Cob(I)yrinate a,c diamide => Adenosyl cobyrinate a,c diamide. Cob(I)yrinate a,c diamide + ATP <=> Adenosyl cobyrinate a,c diamide + Triphosphate (R05220, EC 2.5.1.17). Catalysed by cob(I)alamin adenosyltransferase: cobO.
- Uroporphyrinogen I => Coproporphyrinogen I. Uroporphyrinogen I <=> Coproporphyrinogen I + 4 CO2 (R04972, EC 4.1.1.37). Catalysed by uroporphyrinogen decarboxylase: hemE.
- Fe2+ => Fe3+. Oxygen + 4 Fe2+ + 4 H+ <=> 4 Fe3+ + 2 H2O (R00078, EC 1.16.3.1). Catalysed by bacterioferritin: bfr (E8E00_12215).
- Heme => Heme O. Heme + H2O + trans,trans-Farnesyl diphosphate <=> Heme O + Diphosphate (R07411, EC 2.5.1.141). Catalysed by heme o synthase: E8E00_13120.
- Heme O => Heme A. Heme O + H2O + 2 Acceptor <=> Heme A + 2 Reduced acceptor (R07412, EC 1.17.99.9). Catalysed by heme a synthase: E8E00_13125.
- Heme => Biliverdin-IX-delta + Fe2+. Heme + 3 Reduced acceptor + 3 Oxygen <=> Biliverdin-IX-delta + CO + Fe2+ + 3 Acceptor + 3 H2O (R11816, EC 1.14.99.58). Catalysed by heme oxygenase (biliverdin-IX-beta and delta-forming): hutZ (E8E00_07255).
- Heme => Biliverdin-IX-beta + Fe2+. Heme + 3 Reduced acceptor + 3 Oxygen <=> Biliverdin-IX-beta + CO + Fe2+ + 3 Acceptor + 3 H2O (R11817, EC 1.14.99.58). Catalysed by heme oxygenase (biliverdin-IX-beta and delta-forming): hutZ.
- Cob(I)alamin => Cobamide coenzyme. ATP + Cob(I)alamin <=> Triphosphate + Cobamide coenzyme (R01492, EC 2.5.1.17). Catalysed by cob(I)alamin adenosyltransferase: cobO.
- Cobinamide => Adenosyl cobinamide. ATP + Cobinamide <=> Triphosphate + Adenosyl cobinamide (R07268, EC 2.5.1.17). Catalysed by cob(I)alamin adenosyltransferase: cobO.

Modules complete in this genome:
- Heme biosynthesis, plants and bacteria, glutamate => heme (M00121)
- Siroheme biosynthesis, glutamyl-tRNA => siroheme (M00846)
